Peptidoglycan biosynthesis in Lunatimonas lonarensis

Class: Cell wall biogenesis. Proteins placed by automatic annotation (unreviewed entries).

Member: D-alanine--D-alanine ligase (EC 6.3.2.4). Genes: ddl (ADIS_0773, R7ZXI9)
  2 D-alanine + ATP = D-alanyl-D-alanine + ADP + phosphate + H(+) [RHEA:11224]
Member: UDP-N-acetylmuramate dehydrogenase (EC 1.3.1.98). Genes: murB (ADIS_3640, R7ZP96), murB (ADIS_0558, R7ZXT3)
  UDP-N-acetyl-alpha-D-muramate + NADP(+) = UDP-N-acetyl-3-O-(1-carboxyvinyl)-alpha-D-glucosamine + NADPH + H(+) [RHEA:12248]
Member: glutamate racemase (EC 5.1.1.3). Genes: murI (ADIS_1822, R7ZU95)
  L-glutamate = D-glutamate [RHEA:12813]
Member: UDP-N-acetylmuramoyl-L-alanine--D-glutamate ligase (EC 6.3.2.9). Genes: murD (ADIS_2570, R7ZSC5)
  UDP-N-acetyl-alpha-D-muramoyl-L-alanine + D-glutamate + ATP = UDP-N-acetyl-alpha-D-muramoyl-L-alanyl-D-glutamate + ADP + phosphate + H(+) [RHEA:16429]
Member: UDP-N-acetylglucosamine 1-carboxyvinyltransferase (EC 2.5.1.7). Genes: murA (ADIS_0682, R7ZX87)
  phosphoenolpyruvate + UDP-N-acetyl-alpha-D-glucosamine = UDP-N-acetyl-3-O-(1-carboxyvinyl)-alpha-D-glucosamine + phosphate [RHEA:18681]
Member: UDP-N-acetylmuramate--L-alanine ligase (EC 6.3.2.8). Genes: murC (ADIS_2573, R7ZS50)
  UDP-N-acetyl-alpha-D-muramate + L-alanine + ATP = UDP-N-acetyl-alpha-D-muramoyl-L-alanine + ADP + phosphate + H(+) [RHEA:23372]
Member: UDP-N-acetylmuramoyl-L-alanyl-D-glutamate--2,6-diaminopimelate ligase (EC 6.3.2.13). Genes: murE (ADIS_2568, R7ZS45)
  UDP-N-acetyl-alpha-D-muramoyl-L-alanyl-D-glutamate + meso-2,6-diaminopimelate + ATP = UDP-N-acetyl-alpha-D-muramoyl-L-alanyl-gamma-D-glutamyl-meso-2,6-diaminopimelate + ADP + phosphate + H(+) [RHEA:23676]
Member: peptidoglycan glycosyltransferase (EC 2.4.99.28). Genes: mtgA (ADIS_0353, R7ZYI6)
  [GlcNAc-(1->4)-Mur2Ac(oyl-L-Ala-gamma-D-Glu-L-Lys-D-Ala-D-Ala)](n)-di-trans,octa-cis-undecaprenyl diphosphate + beta-D-GlcNAc-(1->4)-Mur2Ac(oyl-L-Ala-gamma-D-Glu-L-Lys-D-Ala-D-Ala)-di-trans,octa-cis-undecaprenyl diphosphate = [GlcNAc-(1->4)-Mur2Ac(oyl-L-Ala-gamma-D-Glu-L-Lys-D-Ala-D-Ala)](n+1)-di-trans,octa-cis-undecaprenyl diphosphate + di-trans,octa-cis-undecaprenyl diphosphate + H(+) [RHEA:23708]
Member: phospho-N-acetylmuramoyl-pentapeptide-transferase (EC 2.7.8.13). Genes: mraY (ADIS_2569, R7ZS82)
  UDP-N-acetyl-alpha-D-muramoyl-L-alanyl-gamma-D-glutamyl-meso-2,6-diaminopimeloyl-D-alanyl-D-alanine + di-trans,octa-cis-undecaprenyl phosphate = di-trans,octa-cis-undecaprenyl diphospho-N-acetyl-alpha-D-muramoyl-L-alanyl-D-glutamyl-meso-2,6-diaminopimeloyl-D-alanyl-D-alanine + UMP [RHEA:28386]
Member: undecaprenyldiphospho-muramoylpentapeptide beta-N-acetylglucosaminyltransferase (EC 2.4.1.227). Genes: murG (ADIS_2572, R7ZRY6)
  di-trans,octa-cis-undecaprenyl diphospho-N-acetyl-alpha-D-muramoyl-L-alanyl-D-glutamyl-meso-2,6-diaminopimeloyl-D-alanyl-D-alanine + UDP-N-acetyl-alpha-D-glucosamine = di-trans,octa-cis-undecaprenyl diphospho-[N-acetyl-alpha-D-glucosaminyl-(1->4)]-N-acetyl-alpha-D-muramoyl-L-alanyl-D-glutamyl-meso-2,6-diaminopimeloyl-D-alanyl-D-alanine + UDP + H(+) [RHEA:31227]
Other members. Genes: ADIS_4504 (R7ZLP2)
